Novobiocin biosynthesis - Cysteiniphilum sp. QT6929
KEGG pathway cys00401
Organism: Cysteiniphilum sp. QT6929 (Prokaryotes > Bacteria > other Gammaproteobacteria > Cysteiniphilum)
The steps and any description are KEGG's general ones. This genome's genes are matched to them by orthology.
Class: Metabolism > Biosynthesis of other secondary metabolites

Reactions
- L-Tyrosine <=> 3-(4-Hydroxyphenyl)pyruvate. L-Tyrosine + 2-Oxoglutarate <=> 3-(4-Hydroxyphenyl)pyruvate + L-Glutamate (R00734, EC 2.6.1.1, 2.6.1.9). Catalysed by aspartate aminotransferase: NYP54_01800, NYP54_09720; histidinol-phosphate aminotransferase: hisC (NYP54_03030).
- Prephenate => 3-(4-Hydroxyphenyl)pyruvate. Prephenate + NAD+ <=> 3-(4-Hydroxyphenyl)pyruvate + CO2 + NADH + H+ (R01728, EC 1.3.1.12). Catalysed by chorismate mutase / prephenate dehydrogenase: tyrA (NYP54_10575).
